# Haus8
Organism: Rattus norvegicus (translated from human by orthology)
Identifier: A0A0G2JUK5

Regulation collected from pathway and interaction resources:
A0A8I5ZXM5 acts on Haus8 [PhosphoSite; PMID 21705324]
A0A0G2JSI8 regulates transcription of Haus8 [HTRIdb; PMID 20610535]
E2f4 regulates transcription of Haus8 [ENCODE-proximal, HOCOMOCO, HTRIdb, PAZAR, DoRothEA confidence C; PMID 17531812]
Binding partners, no direction known: Haus6 [DIP, HINT, IntAct, Lit-BM-17; PMID 19369198, 25173975, 36114186, 20360068]